Ethanolamine degradation in Escherichia coli O83:H1 str. NRG 857C

Class: Amine and polyamine degradation. Proteins placed by automatic annotation (unreviewed entries).

Member: ethanolamine ammonia-lyase (EC 4.3.1.7). Genes: eutC (NRG857_12220, A0A0H3EJM9), eutB (NRG857_12225, A0A0H3EM09)
  ethanolamine = acetaldehyde + NH4(+) [RHEA:15313]
Other members. Genes: NRG857_10150 (A0A0H3EIH9), NRG857_12215 (A0A0H3EJW5), NRG857_10185 (A0A0H3EKD1), NRG857_10235 (A0A0H3EKD7), NRG857_10155 (A0A0H3EKE9), NRG857_10230 (A0A0H3EKG3), eutA (NRG857_12230, A0A0H3EL45), NRG857_10190 (A0A0H3ELK3), NRG857_12210 (A0A0H3EMW0), NRG857_12260 (A0A0H3EMX0), NRG857_12285 (A0A0H3EMX5)
